DTTP biosynthesis in Circaetus pectoralis

Class: Pyrimidine metabolism. Proteins placed by automatic annotation (unreviewed entries).

Member: thymidylate synthase (EC 2.1.1.45). Genes: Tyms (CIRPEC_R14812, A0A7L4AFH5)
  dUMP + (6R)-5,10-methylene-5,6,7,8-tetrahydrofolate = 7,8-dihydrofolate + dTMP [RHEA:12104]
